L-serine biosynthesis in Morella rubra

Class: Amino-acid biosynthesis. Proteins placed by automatic annotation (unreviewed entries).

Sub-pathway: L-serine from 3-phospho-D-glycerate
Step 1 of 3: phosphoglycerate dehydrogenase (EC 1.1.1.95). Genes: CJ030_MR7G022711 (A0A6A1V6X5), CJ030_MR3G026138 (A0A6A1W3D3)
  (2R)-3-phosphoglycerate + NAD(+) = 3-phosphooxypyruvate + NADH + H(+) [RHEA:12641]
Step 2 of 3: phosphoserine transaminase (EC 2.6.1.52). Genes: CJ030_MR8G007400 (A0A6A1UPR3)
  O-phospho-L-serine + 2-oxoglutarate = 3-phosphooxypyruvate + L-glutamate [RHEA:14329]
  4-(phosphooxy)-L-threonine + 2-oxoglutarate = (R)-3-hydroxy-2-oxo-4-phosphooxybutanoate + L-glutamate [RHEA:16573]
Step 3 of 3: phosphoserine phosphatase (EC 3.1.3.3). Genes: CJ030_MR4G015457 (A0A6A1VVN3)
  O-phospho-L-serine + H2O = L-serine + phosphate [RHEA:21208]
